Organism: Oropetium thomaeum
Source: MapMan bin assignment (PLAZA 5.0)

Genes assigned to this bin (1):
- Ot_Chr1_g11384

MapMan bin: RNA processing > organelle machinery > ribonuclease activities > exo-/endoribonuclease (RNase J)
Identifier: 16.11.1.4
Parent bin: RNA processing > organelle machinery > ribonuclease activities
